AGORA2 Oribacterium sinus F0268: Valine, leucine, and isoleucine metabolism
Organism: Oribacterium sinus F0268
27 reactions and 20 genes.
Reactions are grouped by the subsystem they have in other AGORA2 strains.

reaction | equation | compartment | EC | gene rule | PMID
dihydroxy-acid dehydratase (2,3-dihydroxy-3-methylbutanoate) | (R)-2,3-Dihydroxy-3-methylbutanoate → 3-methyl-2-oxobutanoate + H2O | cytoplasm | 4.2.1.9 | 585501.3.399.peg | -
3-methyl-2-oxobutanoate synthase | 3-Carboxy-3-hydroxy-4-methylpentanoate + CoA + H+ ⇌ 3-methyl-2-oxobutanoate + Acetyl-CoA + H2O | cytoplasm | 2.3.3.13, 4.1.3.12 | 585501.3.6.peg | -
Valine Transaminase | 2-Oxoglutarate + L-valine ⇌ 3-methyl-2-oxobutanoate + L-glutamate | cytoplasm | 2.6.1.42, 2.6.1.6 | 585501.3.1868_18.peg | -
Isoleucine Transaminase | 2-Oxoglutarate + L-isoleucine ⇌ 3-methyl-2-oxopentanoate + L-glutamate | cytoplasm | 2.6.1.42 | 585501.3.1868_18.peg | -
2-oxoisovalerate dehydrogenase (acylating; 3-methyl-2-oxopentanoate) | 3-methyl-2-oxopentanoate + CoA + NAD+ → 2-methylbutanoyl-CoA(4-) + CO2 + NADH | cytoplasm | 1.2.1.25 | - | -
(S)-2-methylbutanoyl-CoA:oxygen 2,3-oxidoreductase | 2 2-methylbutanoyl-CoA(4-) + O2 → 2 2-methylcrotonoyl-CoA(4-) + 2 H2O | cytoplasm | 1.3.8.1 | g.2530.peg.624 | -
Leucine Transaminase | 2-Oxoglutarate + L-leucine ⇌ 4-methyl-2-oxopentanoate + L-glutamate | cytoplasm | 2.6.1.42, 2.6.1.6, 2.6.1.67 | 585501.3.1868_18.peg | -
2-oxoisovalerate dehydrogenase (acylating; 4-methyl-2-oxopentaoate) | 4-methyl-2-oxopentanoate + CoA + NAD+ ⇌ CO2 + Isovaleryl-CoA + NADH | cytoplasm | 1.2.1.25 | - | -
3 hydroxyisobutyrate dehydrogenase | 3-hydroxy-2-methylpropanoate + NAD+ → 2-methyl-3-oxopropanoate + H+ + NADH | cytoplasm | 1.1.1.31 | g.2530.peg.1653 | -
methylmalonate-semialdehyde dehydrogenase | 2-methyl-3-oxopropanoate + CoA + NAD+ → CO2 + NADH + Propanoyl-CoA | cytoplasm | 1.2.1.27 | g.2530.peg.1398 | -
(2R,3S)-3-methylmalate:NAD+ oxidoreductase | D-erythro-3-Methylmalate + NAD+ → 2-Oxobutanoate + CO2 + NADH | cytoplasm | - | 585501.3.1953.peg | -
(S)-2-Aceto-2-hydroxybutanoate pyruvate-lyase (carboxylating) | 2-Oxobutanoate + Hydroxy ethyl Thiamin diphosphate ⇌ (S)-2-Aceto-2-hydroxybutanoate + Thiamine diphosphate | cytoplasm | 2.2.1.6 | 585501.3.436_7.peg or 585501.3.437_6.peg or 585501.3.440_7.peg or 585501.3.441_6.peg | -
(S)-2-Aceto-2-hydroxybutanoate isomerase | (S)-2-Aceto-2-hydroxybutanoate ⇌ (R)-3-Hydroxy-3-methyl-2-oxopentanoate | cytoplasm | 1.1.1.86, 5.4.99.3 | g.2530.peg.1737 or g.2530.peg.1737 | -
(R)-2,3-Dihydroxy-3-methylpentanoate:NADP+ oxidoreductase | (R)-2,3-Dihydroxy-3-methylpentanoate + NADP+ ⇌ (R)-3-Hydroxy-3-methyl-2-oxopentanoate + H+ + NADPH | cytoplasm | 1.1.1.86 | g.2530.peg.1737 or g.2530.peg.1737 | -
ketol-acid reductoisomerase (2-Acetolactate) | (S)-2-Aceto-2-hydroxybutanoate + H+ + NADPH ⇌ (R)-2,3-Dihydroxy-3-methylpentanoate + NADP+ | cytoplasm | 1.1.1.86 | 585501.3.439.peg | -
Dihydroxy-acid dehydratase (2,3-dihydroxy-3-methylpentanoate) | (R)-2,3-Dihydroxy-3-methylpentanoate → 3-methyl-2-oxopentanoate + H2O | cytoplasm | 4.2.1.9 | 585501.3.399.peg | -
pyruvatethiamin diphosphate acetaldehydetransferase | H+ + Pyruvate + Thiamine diphosphate → CO2 + Hydroxy ethyl Thiamin diphosphate | cytoplasm | 2.2.1.6 | 585501.3.peg.436 or 585501.3.peg.437 or 585501.3.peg.440 or 585501.3.peg.441 | -
2-Acetolactate pyruvate-lyase (carboxylating) | (S)-2-Acetolactate + Thiamine diphosphate ⇌ Hydroxy ethyl Thiamin diphosphate + Pyruvate | cytoplasm | 2.2.1.6 | 585501.3.436_7.peg or 585501.3.437_6.peg or 585501.3.440_7.peg or 585501.3.441_6.peg | -
3-isopropylmalate dehydrogenase (EC 1.1.1.85) | 3-Carboxy-2-hydroxy-4-methylpentanoate + NAD+ ⇌ 3-Carboxy-4-methyl-2-oxopentanoate + H+ + NADH | cytoplasm | 1.1.1.85 | 585501.3.1953.peg | -
2-Oxo-4-methyl-3-carboxypentanoate decarboxylation | 3-Carboxy-4-methyl-2-oxopentanoate + H+ → 4-methyl-2-oxopentanoate + CO2 | cytoplasm | 1.1.1.85 | - | -
3-isopropylmalate dehydratase | 3-Carboxy-2-hydroxy-4-methylpentanoate ⇌ 2-Isopropylmaleate + H2O | cytoplasm | 4.2.1.33 | 585501.3.401_16.peg or 585501.3.402_15.peg | -
2-isopropylmalate hydratase | 2-Isopropylmaleate + H2O ⇌ 3-Carboxy-3-hydroxy-4-methylpentanoate | cytoplasm | 4.2.1.33 | 585501.3.401_16.peg or 585501.3.402_15.peg | -
ketol-acid reductoisomerase (2,3-dihydroxy-3-methylbutanoate) | (R)-2,3-Dihydroxy-3-methylbutanoate + NADP+ ⇌ (S)-2-Acetolactate + H+ + NADPH | cytoplasm | 1.1.1.86 | 585501.3.439.peg | -
(S)-2-Acetolactate isomerase | (S)-2-Acetolactate ⇌ 2-Oxo-3-hydroxyisovalerate | cytoplasm | 5.4.99.3, 1.1.1.86 | 585501.3.439.peg | -
ketol-acid reductoisomerase (2,3-dihydroxy-3-methylbutanoate) | (R)-2,3-Dihydroxy-3-methylbutanoate + NADP+ ⇌ 2-Oxo-3-hydroxyisovalerate + H+ + NADPH | cytoplasm | 1.1.1.86 | 585501.3.439.peg | -
Methylmalonyl Coenzyme A Decarboxylase | H+ + (S)-methylmalonyl-CoA(5-) → CO2 + Propanoyl-CoA | cytoplasm | 4.1.1.9 | g.2530.peg.1074 | -
methylmalonate-semialdehyde dehydrogenase (malonic semialdehyde) | CoA + 3-oxopropanoate + NAD+ → Acetyl-CoA + CO2 + NADH | cytoplasm | 1.2.1.27 | g.2530.peg.1398 | -

Genes: g.2530.peg.1737, 585501.3.6.peg, 585501.3.436_7.peg, 585501.3.437_6.peg, 585501.3.440_7.peg, 585501.3.441_6.peg, 585501.3.peg.436, 585501.3.peg.437, 585501.3.peg.440, 585501.3.peg.441, g.2530.peg.624, 585501.3.439.peg, 585501.3.399.peg, g.2530.peg.1653, 585501.3.1868_18.peg, 585501.3.1953.peg, 585501.3.401_16.peg, 585501.3.402_15.peg, g.2530.peg.1074, g.2530.peg.1398